Tetrahydrofolate biosynthesis in Herbiconiux ginsengi

Class: Cofactor biosynthesis. Proteins placed by automatic annotation (unreviewed entries).

Sub-pathway: 2-amino-4-hydroxy-6-hydroxymethyl-7,8-dihydropteridine diphosphate from 7,8-dihydroneopterin triphosphate
Step 3 of 4: dihydroneopterin aldolase (EC 4.1.2.25). Genes: SAMN05216554_0525 (A0A1H3KFU9)
  7,8-dihydroneopterin = 6-hydroxymethyl-7,8-dihydropterin + glycolaldehyde [RHEA:10540]
Step 4 of 4: 2-amino-4-hydroxy-6-hydroxymethyldihydropteridine diphosphokinase (EC 2.7.6.3). Genes: SAMN05216554_0524 (A0A1H3KFM3)
  6-hydroxymethyl-7,8-dihydropterin + ATP = (7,8-dihydropterin-6-yl)methyl diphosphate + AMP + H(+) [RHEA:11412]

Sub-pathway: 7,8-dihydrofolate from 2-amino-4-hydroxy-6-hydroxymethyl-7,8-dihydropteridine diphosphate and 4-aminobenzoate
Step 1 of 2: dihydropteroate synthase (EC 2.5.1.15). Genes: SAMN05216554_0526 (A0A1H3KEG9)
  (7,8-dihydropterin-6-yl)methyl diphosphate + 4-aminobenzoate = 7,8-dihydropteroate + diphosphate [RHEA:19949]

Sub-pathway: 5,6,7,8-tetrahydrofolate from 7,8-dihydrofolate
Step 1 of 1: dihydrofolate reductase (EC 1.5.1.3). Genes: SAMN05216554_0417 (A0A1H3K5N5)
  (6S)-5,6,7,8-tetrahydrofolate + NADP(+) = 7,8-dihydrofolate + NADPH + H(+) [RHEA:15009]

Not placed at a step:
Other members. Genes: SAMN05216554_2537 (A0A1H3QIP1)
